Carbohydrate-active enzymes of one genome, by CAZy family (locus or protein name [GenBank protein]).
Glycoside Hydrolases (GH) in 24 proteins; GlycosylTransferases (GT) in 15 proteins; Polysaccharide Lyases (PL) in 5 proteins; Carbohydrate Esterases (CE) in 2 proteins; Carbohydrate-Binding Modules (CBM) in 3 proteins

GH1 (3): NCTC8324_01506 (BglA) [SQF39256.1]; NCTC8324_01736 (LacG) [SQF39756.1]; NCTC8324_00685 (GmuD) [SQF38271.1]
GH2 (1): NCTC8324_00693 (LacZ) [SQF38279.1]
GH13 (2): NCTC8324_01779 (DexB) [SQF39829.1]; NCTC8324_01874 (DexS) [SQF40026.1]
GH18 (1): NCTC8324_00443 (EndoS) [SQF38022.1]
GH23 (1): NCTC8324_01133 [SQF38713.1]
GH25 (1): NCTC8324_01486 (Amid_2) [SQF39218.1]
GH32 (1): NCTC8324_00441 (ScrB) [SQF38019.1]
GH38 (1): NCTC8324_00681 (MngB) [SQF38267.1]
GH73 (7): NCTC8324_00431 (Lytg_1) [SQF38007.1]; NCTC8324_01323 (Mur1.2) [SQF38897.1]; NCTC8324_00477 (Amid_1) [SQF38078.1]; NCTC8324_01008 (Lytg_3) [SQF38591.1]; NCTC8324_01324 [SQF38898.1]; NCTC8324_00666 [SQF38252.1]; NCTC8324_00830 (Lytg_2) [SQF38414.1]
GH77 (1): NCTC8324_00938 (MalQ) [SQF38521.1]
GH84 (1): NCTC8324_00684 (HyL) [SQF38270.1]
GH88 (1): NCTC8324_01465 (UgL) [SQF39181.1]
GH125 (1): NCTC8324_00682 [SQF38268.1]
GHnc (1): NCTC8324_01957 (IsaA) [SQF40267.1]
GT2 (5): NCTC8324_01562 (YfdH) [SQF39355.1]; NCTC8324_01377 (ArnC) [SQF38956.1]; NCTC8324_01380 (HyaD) [SQF38961.1]; NCTC8324_01965 (HasA) [SQF40293.1]; NCTC8324_01383 (RgpbC) [SQF38967.1]
GT4 (3): NCTC8324_01557 [SQF39346.1]; NCTC8324_01556 (YwaG) [SQF39344.1]; NCTC8324_01384 (RgpaC) [SQF38968.1]
GT28 (1): NCTC8324_00744 (MurG) [SQF38329.1]
GT35 (1): NCTC8324_00939 (GlgP) [SQF38522.1]
GT51 (3): NCTC8324_00148 (PbpD) [SQF37735.1]; NCTC8324_00574 (Pbp1A) [SQF38172.1]; NCTC8324_01846 (PonA) [SQF39969.1]
GT81 (1): NCTC8324_01535 [SQF39307.1]
GT119 (1): NCTC8324_01480 (FtsW) [SQF39210.1]
PL8 (1): NCTC8324_01235 (HylA) [SQF38813.1]
PL12 (1): NCTC8324_01469 [SQF39190.1]
PL16 (3): NCTC8324_00424 [SQF38000.1]; NCTC8324_01001 [SQF38584.1]; NCTC8324_00823 [SQF38407.1]
CE4 (1): NCTC8324_00891 (DeadD) [SQF38474.1]
CE9 (1): NCTC8324_00538 (NagA) [SQF38137.1]
CBM41+CBM41+CBM48+GH13 (1): NCTC8324_01778 (PulA) [SQF39828.1]
CBM50 (1): NCTC8324_01594 [SQF39411.1]

The entry described above is Streptococcus pyogenes NCTC8324.